DUMP biosynthesis in Saccharicrinis fermentans DSM 9555 = JCM 21142

Class: Pyrimidine metabolism. Proteins placed by automatic annotation (unreviewed entries).

Sub-pathway: dUMP from dCTP (dUTP route)
Step 2 of 2: dUTP diphosphatase (EC 3.6.1.23). Genes: dut (JCM21142_414, W7Y1F2)
  dUTP + H2O = dUMP + diphosphate + H(+) [RHEA:10248]
